benzoate biosynthesis I (CoA-dependent, β-oxidative)

Organism: Zea mays CML228
Source: MaizeGDB_E2P2_CML228 E2P2 pathway table (computationally predicted pathway/genome database)

Reaction steps:
1. benzyl alcohol + benzoyl-CoA => benzyl benzoate + coenzyme A (EC 2.3.1.196; RXN-6724)
   enzyme: benzyl alcohol O-benzoyltransferase, encoded by Zm00022ab026350, Zm00022ab026790, Zm00022ab026860, Zm00022ab044750, Zm00022ab089090, Zm00022ab118990, Zm00022ab168510, Zm00022ab178270, Zm00022ab230870, Zm00022ab281820, Zm00022ab385340, Zm00022ab392380, Zm00022ab392390, Zm00022ab445320, Zm00022ab462530

Genes (15): Zm00022ab026350, Zm00022ab026790, Zm00022ab026860, Zm00022ab044750, Zm00022ab089090, Zm00022ab118990, Zm00022ab168510, Zm00022ab178270, Zm00022ab230870, Zm00022ab281820, Zm00022ab385340, Zm00022ab392380, Zm00022ab392390, Zm00022ab445320, Zm00022ab462530

Identifier: PWY-6443
Synonyms: benzoic acid biosynthesis
Pathway class: Benzoate Biosynthesis
Linked pathways: L-phenylalanine -> L-phenylalanine biosynthesis II

Summary (from the reference record of this pathway):
General Background Benzoic acid, derived from phenylalanine, is a precuror to several important benzenoid compounds, including floral scent constituents, such as phenylethylbenzoate, benzylbenzoate methylbenzoate [PMID 15286288, 12884048, 12226525, 12361714]; the defense signaling compounds salicylic acid (SA) and its derivatives [PMID 19400653, 19820324], and a number of pharmacologically active compounds, such as taxol [PMID 11095755] (rev in [PMID 16600669]). An important step in the creation of benzoic acid is the cleavage of two carbon atoms from the 3-carbon side-chain present on trans-cinnamic acid. At least three different chain-shortening routes have been proposed in plants [PMID 15286288] and there is evidence that a subset of the different pathways may operate in individual species, and may differentially contribute to benzoic acid biosynthesis within each species. For example, Petunia x hybrida has at least two pathways present (this pathway and benzoate biosynthesis II (CoA-independent, non-β-oxidative)), whereas cucumber (Cucumis sativus) and Nicotiana attenuata seem to lack the benzoate biosynthesis II (CoA-independent, non-β-oxidative) variant [PMID 11219576] and Hypericum androsaemum relies on a third pathway (benzoate biosynthesis III (CoA-dependent, non-β-oxidative)) that incorporates elements of the other two variants. A greater understanding of the metabolic pathways involved in benzoic acid biosynthesis may contribute to genetic engineering efforts aimed at altering floral scents, modifying SA-based defense responses, and increasing the production of pharmaceutically important compounds [PMID 17234289, 17511599]. Although benzoate biosynthesis has been primarily studied in plants, there is evidence that Streptomyces maritimus bacteria make benzoyl-CoA using the early steps in the benzoate biosynthesis I (CoA-dependent, β-oxidative) pathway [PMID 12502351]. About This Pathway Following the initial activation of trans-cinnamic acid with CoA, the next three steps of this pathway are expected to share similarities with the β-oxidation process involved in fatty acid metabolism. These reactions, from (E)-cinnamoyl-CoA to benzoyl-CoA will likely require the sequential activities of an enoyl-CoA hydratase, a dehydrogenase, and a thiolase [PMID 15286288]. Benzoyl-CoA can then be used to produce benzoate through at least two different routes. In petunia, the BPBT enzyme that catalyzes the formation of the volatile intermediate benzylbenzoate has been characterized [PMID 17194766, 15286288]. Benzylbenzoate can be used to produce benzoate through the activity of an esterase. Alternatively, a thioesterase may perform the conversion from benzoyl-CoA to benzoate in one step. Although many of the enzymes that are predicted to participate in this pathway have not yet been cloned or characterized in plants, radiotracer studies provide strong evidence for some of the early [PMID 11219576] and later steps in the pathway [PMID 11219576, 19659733]. The identification of two enzymes from petunia that work late in the pathway provide additional support [PMID 15286288, 19659733]. Given the importance of the many compounds that can be derived from benzoic acid, it is not surprising that the biosynthesis of benzoate is regulated [PMID 11219576], for example, by changes in the level of transcript expression for the BPBT and KAT1 enzymes [PMID 15286288, 19659733].
